MapMan bin: Carbohydrate metabolism > trehalose metabolism > trehalose-6-phosphate synthase
Species: Eragrostis curvula
Database: MapMan bin assignment (PLAZA 5.0)
Identifier: 3.3.1
Parent bin: Carbohydrate metabolism > trehalose metabolism

Genes assigned to this bin (3):
- EJB05_03157
- EJB05_36799
- EJB05_03169
